Organism: Elizabethkingia meningoseptica. Proteins placed by automatic annotation (unreviewed entries).

Sub-pathway: L-glutamate from L-proline
Step 2 of 2: L-glutamate gamma-semialdehyde dehydrogenase (EC 1.2.1.88). Genes: BMF97_10010 (A0A1V3U0H0)
  L-glutamate 5-semialdehyde + NAD(+) + H2O = L-glutamate + NADH + 2 H(+) [RHEA:30235]

Pathway: L-proline degradation into L-glutamate (amino-acid degradation) in Elizabethkingia meningoseptica.
